Polypeptide chain elongation in Wenjunlia vitaminophila

Class: Protein biosynthesis. Proteins placed by automatic annotation (unreviewed entries).

Other members. Genes: efp (AQ490_14885, A0A0T6LWG0)
